# Cell wall organisation > hemicellulose > xylan > modification and degradation > O-acetyltransferase (RWA)

Organism: Quercus lobata
Source: MapMan bin assignment (PLAZA 5.0)

Genes assigned to this bin (3):
- QL06p012927
- QL05p059904
- QL06p012918

Identifier: 21.2.2.2.1
Parent bin: Cell wall organisation > hemicellulose > xylan > modification and degradation
